Pathway: Human cytomegalovirus infection - Gracilinanus agilis (agile gracile opossum)
KEGG pathway gas05163
Organism: Gracilinanus agilis (agile gracile opossum) (Eukaryotes > Animals > Mammals > Didelphimorphia)
The steps and any description are KEGG's general ones. This genome's genes are matched to them by orthology.
Class: Human Diseases > Infectious disease: viral

Human cytomegalovirus (HCMV) is an enveloped, double-stranded DNA virus that is a member of beta-herpesvirus family. HCMV is best known for causing significant morbidity and mortality in immunocompromised populations. As with other herpesviruses, HCMV gB and gH/gL envelope glycoproteins are essential for virus entry. HCMV gB could activate the PDGFRA, and induce activation of the oncogenic PI3-K/AKT pathway. Though it is unlikely that HCMV by itself can act as an oncogenic factor, HCMV may have an oncomodulatory role, to catalyze an oncogenic process that has already been initiated. US28, one of the four HCMV-encoded vGPCRs (US27, US28, UL33 and UL78), also has a specific role in the oncomodulatory properties. In addition, HCMV has developed numerous mechanisms for manipulating the host immune system. The virally encoded US2, US3, US6 and US11 gene products all interfere with major histocompatibility complex (MHC) class I antigen presentation. HCMV encodes several immediate early (IE) antiapoptotic proteins (IE1, IE2, vMIA and vICA). These proteins might avoid immune clearance of infected tumor cells by cytotoxic lymphocytes and NK cells.

Interactions and regulation (reference wiring, genes placed by orthology):
* PDGFRA activates PIK3CD group (PIK3CD, PIK3CB, PIK3CA, PIK3R1, 123256513 [PIK3R1_2_3], 123256515 [PIK3R1_2_3]) and GRB2.
* GRB2 activates SOS2/SOS1.
* SOS2/SOS1 activates KRAS group (KRAS, NRAS, 123251828 [KRAS], 123232515 [NRAS]).
* KRAS group activates RAF1.
* RAF1 activates MAP2K1/MAP2K2 by phosphorylation.
* MAP2K1/MAP2K2 activates MAPK3/MAPK1 by phosphorylation.
* MAPK3/MAPK1 activates ELK1 and SP1.
* PIK3CD group activates Phosphatidylinositol-3,4,5-trisphosphate.
* Phosphatidylinositol-3,4,5-trisphosphate activates AKT1/AKT2/AKT3.
* AKT1/AKT2/AKT3 activates IKBKG/CHUK/IKBKB by phosphorylation.
* AKT1/AKT2/AKT3 inhibits the complex of TSC2 + TSC1.
* The complex of TSC2 + TSC1 inhibits RHEB.
* RHEB activates MTOR.
* MTOR inhibits EIF4EBP1 by phosphorylation.
* MTOR activates RPS6KB1/RPS6KB2 by phosphorylation.
* IKBKG/CHUK/IKBKB indirectly activates NFKB1/RELA.
* EGFR activates GRB2.
* EGFR indirectly activates PIK3CD group.
* TNF activates TNFRSF1A.
* TNFRSF1A activates the complex of RIPK1 + TRADD + TRAF5 + TRAF2.
* The complex of RIPK1 + TRADD + TRAF5 + TRAF2 activates CHUK/IKBKB/IKBKG.
* CHUK/IKBKB/IKBKG phosphorylates NFKBIA.
* NFKBIA dissociates from NFKB1/RELA.
* NFKB1/RELA induces expression of 123246769 [CCL5], 123252152 [IL8] and IL6.
* The complex of ITGAV + ITGB3 activates SRC.
* SRC activates RAC1/RAC2/RAC3.
* RAC1/RAC2/RAC3 inhibits RHOA/123237869 [RHOA].
* CGAS activates Cyclic GMP-AMP.
* Cyclic GMP-AMP activates STING1.
* STING1 activates TBK1.
* TBK1 activates IRF3 by phosphorylation.
* IRF3 induces expression of 123231251 [IFNA] group (123231251 [IFNA], 123231252 [IFNA], 123231254 [IFNA], 123250404 [IFNA], 123250411 [IFNA], 123250422 [IFNA]) and 123250431 [IFNB].
* IL1B activates IL1R1.
* IL1R1 indirectly activates CHUK/IKBKB/IKBKG.
* GNB1 group (GNB1, GNB2, GNB4, GNB5, GNG3, GNG4, GNG5, GNG7, GNG8, GNG10, GNG11, GNG14, GNG12, GNG13, GNGT1, GNGT2, 123254622 [GNB3]) activates PIK3CD group.
* AKT1/AKT2/AKT3 activates CHUK/IKBKB/IKBKG by phosphorylation.
* 123244152 [GNA11] activates PLCB1 group (PLCB1, PLCB2, PLCB4, PLCB3).
* PLCB1 group activates D-myo-Inositol 1,4,5-trisphosphate and Diacylglycerol.
* D-myo-Inositol 1,4,5-trisphosphate activates ITPR1/ITPR2/ITPR3.
* Calcium cation activates CALML4 group (CALML4, CALM2, CALM1, CALML6, 123242560 [CALM], 123250523 [CALM], 123256534 [CALM], 123256535 [CALM]).
* CALML4 group binds PPP3CB group (PPP3CB, PPP3CC, PPP3CA, PPP3R1).
* PPP3CB group activates NFATC1 group (NFATC1, NFATC2, NFATC3, NFATC4) by dephosphorylation.
* NFATC1 group induces expression of 123252152 [IL8] and PTGS2.
* PTGS2 indirectly activates Prostaglandin E2.
* Prostaglandin E2 activates PTGER1 group (PTGER1, PTGER2, PTGER4, 123244905 [PTGER3]).
* PTGER1 group activates GNAS, GNAI3 group (GNAI3, GNAI2, GNAI1, 123237302 [GNAO]) and GNB1 group.
* PIK3CD group indirectly activates AKT1/AKT2/AKT3.
* AKT1/AKT2/AKT3 inhibits GSK3B.
* GSK3B inhibits CTNNB1.
* CTNNB1 induces expression of MYC.
* GNAI3 group inhibits ADCY1 group (ADCY1, ADCY2, ADCY3, ADCY4, ADCY5, ADCY6, ADCY7, ADCY8, ADCY9).
* ADCY1 group indirectly activates PRKACA/PRKACB/123254019 [PKA].
* PRKACA/PRKACB/123254019 [PKA] indirectly activates CTNNB1.
* GNAS activates ADCY1 group.
* GNA12/GNA13 activates ARHGEF1 group (ARHGEF1, ARHGEF11, ARHGEF12, AKAP13).
* ARHGEF1 group activates RHOA/123237869 [RHOA].
* RHOA/123237869 [RHOA] activates ROCK1 group (ROCK1, ROCK2, 123251954 [ROCK1], 123252087 [ROCK1]).
* ROCK1 group activates CTNNB1.
* IL6 activates IL6R.
* IL6R activates JAK1.
* JAK1 activates STAT3.
* STAT3 induces expression of PTGS2 and VEGFA.
* GNB1 group activates PLCB1 group.
* GNB1 group indirectly activates RHOA/123237869 [RHOA].
* RHOA/123237869 [RHOA] indirectly activates MAP2K6.
* MAP2K6 activates MAPK13 group (MAPK13, MAPK14, MAPK11, MAPK12).
* MAPK13 group indirectly activates CREB1 group (CREB1, ATF2, ATF4, CREB3, CREB3L3, CREB3L4, CREB3L2, CREB3L1, ATF6B).
* CXCL12 activates CXCR4.
* CXCR4 activates GNB1 group.
* PRKACA/PRKACB/123254019 [PKA] activates CREB1 group.
* Calcium cation activates PRKCA group (PRKCA, PRKCB, 123254168 [PRKCG], 123255143 [PRKCG]).
* PRKCA group indirectly activates PTK2B.
* PTK2B activates the complex of PTK2 + CRKL/CRK + 123255869 [BCAR1] + PXN.
* IL10RA/IL10RB activates JAK1.
* The complex of TAP1/123244265 [ABCB3]/123246368 [ABCB3] + TAPBP binds the complex of PDIA3 + CALR/123245810 [CALR].
* The complex of PDIA3 + CALR/123245810 [CALR] binds 123233108 [MHC1] group (123233108 [MHC1], 123233110 [MHC1], 123233132 [MHC1], 123233133 [MHC1], 123233134 [MHC1], 123234493 [MHC1], 123234494 [MHC1], 123234496 [MHC1], 123234499 [MHC1], 123243714 [MHC1], 123245212 [MHC1], 123245214 [MHC1], 123245219 [MHC1], 123246364 [MHC1], 123253831 [MHC1], 123253834 [MHC1], 123255734 [MHC1]).
* 123233108 [MHC1] group binds B2M.
* MDM2/123251829 [MDM2] inhibits TP53.
* TP53 induces expression of CDKN1A.
* CDKN1A inhibits CDK4/CDK6.
* CDK4/CDK6 phosphorylates RB1.
* RB1 dissociates from E2F1/E2F3.
* 123246769 [CCL5] activates 123249538 [CCR1] group (123249538 [CCR1], 123255957 [CCR3], 123250401 [CCR5], 123250421 [CCR5]).
* TNFRSF1A binds TRADD.
* TRADD activates FADD.
* FADD activates 123240075 [CASP8]/123242697 [CASP8].
* 123240075 [CASP8]/123242697 [CASP8] activates BID and CASP3 group (CASP3, 123232391 [CASP3], 123251883 [CASP3], 123252074 [CASP3], 123255551 [CASP3]).
* BID activates BAX and BAK1.
* BAK1 activates 123239227 [CYC]/123250609 [CYC].
* 123239227 [CYC]/123250609 [CYC] activates CASP9.
* CASP9 activates CASP3 group.
* BAX activates 123239227 [CYC]/123250609 [CYC].

Genes:
* PIK3CD (123240288): phosphatidylinositol 4,5-bisphosphate 3-kinase catalytic subunit delta isoform [K00922; EC 2.7.1.153]
* PIK3CB (123242322): phosphatidylinositol 4,5-bisphosphate 3-kinase catalytic subunit beta isoform isoform X1 [K00922; EC 2.7.1.153]
* PIK3CA (123242831): phosphatidylinositol 4,5-bisphosphate 3-kinase catalytic subunit alpha isoform [K00922; EC 2.7.1.153]
* CDK4 (123251284): cyclin-dependent kinase 4 [K02089; EC 2.7.11.22]
* CDK6 (123249650): cyclin-dependent kinase 6 [K02091; EC 2.7.11.22]
* CTNNB1 (123250437): catenin beta-1 [K02105]
* BAX (123242888): apoptosis regulator BAX isoform X1 [K02159]
* CALML4 (123236129): calmodulin-like protein 4 isoform X1 [K02183]
* CALM2 (123236850): calmodulin-2 [K02183]
* CALM1 (123237842): calmodulin-1 isoform X1 [K02183]
* 123242560: calmodulin-alpha-like [K02183]
* CALML6 (123243054): calmodulin-like protein 6 [K02183]
* 123250523: calmodulin-alpha-like [K02183]
* 123256534: calmodulin-1-like [K02183]
* 123256535: calmodulin-1-like [K02183]
* 123232391: caspase-3-like [K02187; EC 3.4.22.56]
* CASP3 (123251682): caspase-3 [K02187; EC 3.4.22.56]
* 123251883: caspase-3-like [K02187; EC 3.4.22.56]
* 123252074: caspase-3-like [K02187; EC 3.4.22.56]
* 123255551: caspase-3-like [K02187; EC 3.4.22.56]
* FADD (123256276): LOW QUALITY PROTEIN: FAS-associated death domain protein [K02373]
* NFKB1 (123252239): nuclear factor NF-kappa-B p105 subunit [K02580]
* PIK3R1 (123236876): phosphatidylinositol 3-kinase regulatory subunit alpha isoform X1 [K02649]
* 123256513: phosphoinositide-3-kinase regulatory subunit alpha/beta/delta [K02649]
* 123256515: phosphoinositide-3-kinase regulatory subunit alpha/beta/delta [K02649]
* PRKCA (123245333): protein kinase C alpha type isoform X1 [K02677; EC 2.7.11.13]
* RIPK1 (123240537): receptor-interacting serine/threonine-protein kinase 1 [K02861; EC 2.7.11.1]
* GSK3B (123242376): glycogen synthase kinase-3 beta isoform X1 [K03083; EC 2.7.11.26]
* SOS2 (123233974): son of sevenless homolog 2 [K03099]
* SOS1 (123236829): son of sevenless homolog 1 isoform X1 [K03099]
* TNF (123245100): tumor necrosis factor [K03156]
* TNFRSF1A (123250637): tumor necrosis factor receptor superfamily member 1A [K03158]
* TRADD (123233277): tumor necrosis factor receptor type 1-associated DEATH domain protein [K03171]
* TRAF2 (123237194): TNF receptor-associated factor 2 isoform X1 [K03173; EC 2.3.2.27]
* 123249538: C-C chemokine receptor type 1-like [K04176]
* 123255957: C-C chemokine receptor type 3-like [K04178]
* 123250401: C-C chemokine receptor type 5-like [K04180]
* 123250421: C-C chemokine receptor type 5-like [K04180]
* CXCR4 (123239333): C-X-C chemokine receptor type 4 [K04189]
* PTGER1 (123242617): prostaglandin E2 receptor EP1 subtype [K04258]
* PTGER2 (123235725): prostaglandin E receptor 2 [K04259]
* 123244905: prostaglandin E receptor 3 [K04260]
* PTGER4 (123231505): prostaglandin E receptor 4 [K04261]
* PRKACA (123232104): cAMP-dependent protein kinase catalytic subunit alpha [K04345; EC 2.7.11.11]
* PRKACB (123247653): cAMP-dependent protein kinase catalytic subunit beta isoform X1 [K04345; EC 2.7.11.11]
* 123254019: cAMP-dependent protein kinase catalytic subunit alpha [K04345; EC 2.7.11.11]
* GNA12 (123233988): guanine nucleotide-binding protein subunit alpha-12 isoform X1 [K04346]
* GNG14 (123232075): putative guanine nucleotide-binding protein G(I)/G(S)/G(O) subunit gamma-14 [K04347]
* GNG12 (123254868): guanine nucleotide-binding protein G(I)/G(S)/G(O) subunit gamma-12 [K04347]
* PPP3CB (123232952): serine/threonine-protein phosphatase 2B catalytic subunit beta isoform [K04348; EC 3.1.3.16]
* PPP3CC (123236954): serine/threonine-protein phosphatase 2B catalytic subunit gamma isoform [K04348; EC 3.1.3.16]
* PPP3CA (123252235): serine/threonine-protein phosphatase 2B catalytic subunit alpha isoform [K04348; EC 3.1.3.16]
* EGFR (123247456): epidermal growth factor receptor [K04361; EC 2.7.10.1]
* PDGFRA (123252399): platelet-derived growth factor receptor alpha [K04363; EC 2.7.10.1]
* GRB2 (123245523): growth factor receptor-bound protein 2 [K04364]
* RAF1 (123239466): RAF proto-oncogene serine/threonine-protein kinase isoform X1 [K04366; EC 2.7.11.1]
* MAP2K1 (123238040): dual specificity mitogen-activated protein kinase kinase 1 [K04368; EC 2.7.12.2]
* MAP2K2 (123243007): dual specificity mitogen-activated protein kinase kinase 2 [K04369; EC 2.7.12.2]
* MAPK3 (123230857): mitogen-activated protein kinase 3 [K04371; EC 2.7.11.24]
* MAPK1 (123245714): mitogen-activated protein kinase 1 isoform X1 [K04371; EC 2.7.11.24]
* ATF4 (123250763): cyclic AMP-dependent transcription factor ATF-4 [K04374]
* ELK1 (123254042): ETS domain-containing protein Elk-1 isoform X1 [K04375]
* MYC (123241543): myc proto-oncogene protein [K04377]
* IL1R1 (123241763): interleukin-1 receptor type 1 [K04386]
* FASLG (123245896): LOW QUALITY PROTEIN: tumor necrosis factor ligand superfamily member 6 [K04389]
* RAC1 (123234292): ras-related C3 botulinum toxin substrate 1 isoform X1 [K04392]
* 123240075: caspase-8-like [K04398; EC 3.4.22.61]
* 123242697: caspase-8-like [K04398; EC 3.4.22.61]
* CASP9 (123240973): caspase-9 [K04399; EC 3.4.22.62]
* MAP2K6 (123246222): dual specificity mitogen-activated protein kinase kinase 6 [K04433; EC 2.7.12.2]
* CRKL (123232459): crk-like protein [K04438]
* CRK (123246812): adapter molecule crk [K04438]
* MAPK13 (123243860): mitogen-activated protein kinase 13 [K04441; EC 2.7.11.24]
* MAPK14 (123245414): mitogen-activated protein kinase 14 isoform X1 [K04441; EC 2.7.11.24]
* MAPK11 (123248655): mitogen-activated protein kinase 11 isoform X1 [K04441; EC 2.7.11.24]
* MAPK12 (123250672): mitogen-activated protein kinase 12 isoform X1 [K04441; EC 2.7.11.24]
* NFATC1 (123239917): nuclear factor of activated T-cells, cytoplasmic 1 [K04446]
* ATF2 (123242200): cyclic AMP-dependent transcription factor ATF-2 [K04450]
* TP53 (123244534): cellular tumor antigen p53 [K04451]
* AKT1 (123237620): RAC-alpha serine/threonine-protein kinase [K04456; EC 2.7.11.1]
* AKT2 (123242998): RAC-beta serine/threonine-protein kinase isoform X1 [K04456; EC 2.7.11.1]
* AKT3 (123247425): RAC-gamma serine/threonine-protein kinase [K04456; EC 2.7.11.1]
* CHUK (123236476): inhibitor of nuclear factor kappa-B kinase subunit alpha [K04467; EC 2.7.11.10]
* 123237869: transforming protein RhoA-like isoform X1 [K04513]
* RHOA (123249464): transforming protein RhoA [K04513]
* ROCK1 (123239370): rho-associated protein kinase 1 [K04514; EC 2.7.11.39]
* 123251954: rho-associated protein kinase 1-like [K04514; EC 2.7.11.39]
* 123252087: rho-associated protein kinase 1-like [K04514; EC 2.7.11.39]
* IL1B (123234542): interleukin-1 beta [K04519]
* 123237302: guanine nucleotide-binding protein G(o) subunit alpha isoform X1 [K04534]
* GNB1 (123240150): guanine nucleotide-binding protein G(I)/G(S)/G(T) subunit beta-1 [K04536]
* GNB2 (123244840): guanine nucleotide-binding protein G(I)/G(S)/G(T) subunit beta-2 [K04537]
* GNB4 (123242834): guanine nucleotide-binding protein subunit beta-4 [K04538]
* GNB5 (123237937): guanine nucleotide-binding protein subunit beta-5 [K04539]
* GNG3 (123251886): guanine nucleotide-binding protein G(I)/G(S)/G(O) subunit gamma-3 [K04540]
* GNG4 (123245546): guanine nucleotide-binding protein G(I)/G(S)/G(O) subunit gamma-4 [K04541]
* GNG5 (123244419): guanine nucleotide-binding protein G(I)/G(S)/G(O) subunit gamma-5 [K04542]
* GNG7 (123243826): guanine nucleotide-binding protein G(I)/G(S)/G(O) subunit gamma-7 [K04543]
* GNG8 (123242968): guanine nucleotide-binding protein G(I)/G(S)/G(O) subunit gamma-8 [K04544]
* GNG10 (123231222): guanine nucleotide-binding protein G(I)/G(S)/G(O) subunit gamma-10 [K04545]
* GNG11 (123230621): guanine nucleotide-binding protein G(I)/G(S)/G(O) subunit gamma-11 [K04546]
* GNG13 (123230928): guanine nucleotide-binding protein G(I)/G(S)/G(O) subunit gamma-13 [K04547]
* GNGT1 (123230622): guanine nucleotide-binding protein G(T) subunit gamma-T1 isoform X1 [K04548]
* GNGT2 (123245703): guanine nucleotide-binding protein G(I)/G(S)/G(O) subunit gamma-T2 [K04549]
* GNAI3 (123244023): guanine nucleotide-binding protein G(i) subunit alpha-3 [K04630]
* GNAI2 (123248059): guanine nucleotide-binding protein G(i) subunit alpha-2 [K04630]
* GNAI1 (123250482): guanine nucleotide-binding protein G(i) subunit alpha-1 [K04630]
* GNAS (123237154): guanine nucleotide-binding protein G(s) subunit alpha isoform X1 [K04632]
* 123244152: guanine nucleotide-binding protein subunit alpha-11 [K04635]
* GNA13 (123247196): guanine nucleotide-binding protein subunit alpha-13 isoform X1 [K04639]
* SP1 (123250447): transcription factor Sp1 [K04684]
* RPS6KB1 (123245982): ribosomal protein S6 kinase beta-1 isoform X1 [K04688; EC 2.7.11.1]
* RPS6KB2 (123252917): ribosomal protein S6 kinase beta-2 [K04688; EC 2.7.11.1]
* STAT3 (123246960): signal transducer and activator of transcription 3 isoform X1 [K04692]
* BID (123248687): BH3-interacting domain death agonist [K04726]
* NFKBIA (123235754): NF-kappa-B inhibitor alpha [K04734]
* RELA (123251290): transcription factor p65 isoform X1 [K04735]
* ITPR1 (123247136): inositol 1,4,5-trisphosphate receptor type 1 [K04958]
* ITPR2 (123250011): inositol 1,4,5-trisphosphate receptor type 2 [K04959]
* ITPR3 (123246373): inositol 1,4,5-trisphosphate receptor type 3 [K04960]
* CXCR2 (123240137): C-X-C chemokine receptor type 2 [K05050]
* IL6R (123245733): interleukin-6 receptor subunit alpha [K05055]
* IL10RA (123239086): interleukin-10 receptor subunit alpha [K05134]
* IL10RB (123239593): interleukin-10 receptor subunit beta [K05135]
* IL6 (123255152): interleukin-6 [K05405]
* 123246767: C-C motif chemokine 3-like [K05408]
* 123247328: C-C motif chemokine 4-like isoform X1 [K05408]
* 123247346: C-C motif chemokine 3-like 1 [K05408]
* 123247694: C-C motif chemokine 4-like [K05408]
* TBK1 (123250320): serine/threonine-protein kinase TBK1 [K05410; EC 2.7.11.10]
* IRF3 (123256113): interferon regulatory factor 3 [K05411]
* 123231251: interferon alpha-16-like [K05414]
* 123231252: interferon alpha-16-like [K05414]
* 123231254: interferon alpha-16-like [K05414]
* 123250404: interferon alpha-16-like [K05414]
* 123250411: interferon omega-1-like [K05414]
* 123250422: interferon omega-1-like [K05414]
* 123250431: interferon beta-like [K05415]
* VEGFA (123246427): vascular endothelial growth factor A [K05448]
* CX3CL1 (123237294): fractalkine [K05508]
* TAP1 (123245211): antigen peptide transporter 1 [K05653; EC 7.4.2.14]
* 123244265: antigen peptide transporter 2-like [K05654; EC 7.4.2.14]
* 123246368: LOW QUALITY PROTEIN: antigen peptide transporter 2-like [K05654; EC 7.4.2.14]
* SRC (123237408): proto-oncogene tyrosine-protein kinase Src isoform X1 [K05704; EC 2.7.10.2]
* PTK2 (123241697): focal adhesion kinase 1 isoform X1 [K05725; EC 2.7.10.2]
* 123255869: breast cancer anti-estrogen resistance 1 [K05726]
* PXN (123245096): paxillin [K05760]
* PLCB1 (123233371): 1-phosphatidylinositol 4,5-bisphosphate phosphodiesterase beta-1 [K05858; EC 3.1.4.11]
* PLCB2 (123234085): 1-phosphatidylinositol 4,5-bisphosphate phosphodiesterase beta-2 [K05858; EC 3.1.4.11]
* PLCB4 (123236899): 1-phosphatidylinositol 4,5-bisphosphate phosphodiesterase beta-4 isoform X1 [K05858; EC 3.1.4.11]
* PLCB3 (123252777): 1-phosphatidylinositol 4,5-bisphosphate phosphodiesterase beta-3 [K05858; EC 3.1.4.11]
* CREB1 (123242713): cyclic AMP-responsive element-binding protein 1 isoform X1 [K05870]
* PTK2B (123237099): protein-tyrosine kinase 2-beta isoform X1 [K05871; EC 2.7.10.2]
* PPP3R1 (123233359): calcineurin subunit B type 1 [K06268]
* ITGAV (123242170): integrin alpha-V isoform X1 [K06487]
* ITGB3 (123246193): integrin beta-3 [K06493]
* RB1 (123240551): retinoblastoma-associated protein [K06618]
* E2F3 (123240067): transcription factor E2F3 [K06620]
* CDKN1A (123243800): cyclin-dependent kinase inhibitor 1 [K06625]
* MDM2 (123248749): E3 ubiquitin-protein ligase Mdm2 isoform X1 [K06643; EC 2.3.2.27]
* 123251829: LOW QUALITY PROTEIN: E3 ubiquitin-protein ligase Mdm2-like [K06643; EC 2.3.2.27]
* 123233108: hereditary hemochromatosis protein homolog [K06751]
* 123233110: hereditary hemochromatosis protein homolog [K06751]
* 123233132: zinc-alpha-2-glycoprotein-like [K06751]
* 123233133: zinc-alpha-2-glycoprotein-like [K06751]
* 123233134: zinc-alpha-2-glycoprotein-like [K06751]
* 123234493: zinc-alpha-2-glycoprotein-like [K06751]
* 123234494: zinc-alpha-2-glycoprotein-like [K06751]
* 123234496: class I histocompatibility antigen, F10 alpha chain-like [K06751]
* 123234499: zinc-alpha-2-glycoprotein-like [K06751]
* 123243714: HLA class I histocompatibility antigen, alpha chain G-like [K06751]
* 123245212: class I histocompatibility antigen, Gogo-OKO alpha chain-like [K06751]
* 123245214: class I histocompatibility antigen, Gogo-OKO alpha chain-like [K06751]
* 123245219: patr class I histocompatibility antigen, B-2 alpha chain-like isoform X1 [K06751]
* 123246364: class I histocompatibility antigen, Gogo-B*0201 alpha chain-like [K06751]
* 123253831: zinc-alpha-2-glycoprotein-like [K06751]
* 123253834: zinc-alpha-2-glycoprotein-like [K06751]
* 123255734: LOW QUALITY PROTEIN: major histocompatibility complex class I-related gene protein-like [K06751]
* MTOR (123240305): serine/threonine-protein kinase mTOR [K07203; EC 2.7.11.1]
* EIF4EBP1 (123236992): eukaryotic translation initiation factor 4E-binding protein 1 [K07205]
* TSC1 (123235210): hamartin isoform X1 [K07206]
* TSC2 (123231037): tuberin [K07207]
* RHEB (123248452): GTP-binding protein Rheb [K07208]
* IKBKB (123233417): inhibitor of nuclear factor kappa-B kinase subunit beta [K07209; EC 2.7.11.10]
* IKBKG (123253779): NF-kappa-B essential modulator [K07210]
* ARHGEF12 (123242120): Rho guanine nucleotide exchange factor 12 [K07532]
* 123254622: guanine nucleotide-binding protein G(I)/G(S)/G(T) subunit beta-3 [K07825]
* KRAS (123248684): GTPase KRas isoform X1 [K07827]
* 123251828: GTPase KRas [K07827]
* 123232515: GTPase NRas-like [K07828]
* NRAS (123247194): GTPase NRas [K07828]
* RAC2 (123250082): ras-related C3 botulinum toxin substrate 2 [K07860]
* RAC3 (123247605): ras-related C3 botulinum toxin substrate 3 isoform X1 [K07861]
* ADCY1 (123247570): adenylate cyclase type 1 [K08041; EC 4.6.1.1]
* ADCY2 (123252650): adenylate cyclase type 2 [K08042; EC 4.6.1.1]
* ADCY3 (123235004): adenylate cyclase type 3 isoform X1 [K08043; EC 4.6.1.1]
* ADCY4 (123237960): adenylate cyclase type 4 [K08044; EC 4.6.1.1]
* ADCY5 (123242354): adenylate cyclase type 5 isoform X1 [K08045; EC 4.6.1.1]
* ADCY6 (123250524): adenylate cyclase type 6 [K08046; EC 4.6.1.1]
* ADCY7 (123233664): adenylate cyclase type 7 [K08047; EC 4.6.1.1]
* ADCY8 (123241596): adenylate cyclase type 8 [K08048; EC 4.6.1.1]
* ADCY9 (123231736): adenylate cyclase type 9 isoform X1 [K08049; EC 4.6.1.1]
* B2M (123235933): beta-2-microglobulin [K08055]
* PDIA3 (123237885): protein disulfide-isomerase A3 [K08056; EC 5.3.4.1]
* CALR (123242511): calreticulin [K08057]
* 123245810: calreticulin [K08057]
* TAPBP (123255655): TAP binding protein (tapasin) [K08058]
* 123239227: cytochrome c [K08738]
* 123250609: cytochrome c [K08738]
* CREB3 (123232395): cyclic AMP-responsive element-binding protein 3 [K09048]
* CREB3L3 (123242984): cyclic AMP-responsive element-binding protein 3-like protein 3 isoform X1 [K09048]
* CREB3L4 (123247071): LOW QUALITY PROTEIN: cyclic AMP-responsive element-binding protein 3-like protein 4 [K09048]
* CREB3L2 (123249476): cyclic AMP-responsive element-binding protein 3-like protein 2 [K09048]
* CREB3L1 (123252575): cyclic AMP-responsive element-binding protein 3-like protein 1 [K09048]
* ATF6B (123245162): cyclic AMP-dependent transcription factor ATF-6 beta isoform X1 [K09049]
* TRAF5 (123247914): LOW QUALITY PROTEIN: TNF receptor-associated factor 5 [K09849]
* 123252152: interleukin-8-like [K10030]
* CXCL12 (123232986): stromal cell-derived factor 1 [K10031]
* JAK1 (123245763): tyrosine-protein kinase JAK1 [K11217; EC 2.7.10.2]
* PTGS2 (123244793): prostaglandin G/H synthase 2 [K11987; EC 1.14.99.1]
* ARHGEF1 (123255110): Rho guanine nucleotide exchange factor 1 [K12330]
* ARHGEF11 (123245266): Rho guanine nucleotide exchange factor 11 [K12331]
* 123246769: C-C motif chemokine 5-like [K12499]
* STING1 (123235645): stimulator of interferon genes protein [K12654]
* 123243764: C-C motif chemokine 4 homolog [K12964]
* 123247321: C-C motif chemokine 4-like [K12964]
* 123247322: C-C motif chemokine 4-like isoform X1 [K12964]
* 123247324: C-C motif chemokine 4-like isoform X1 [K12964]
* 123247326: C-C motif chemokine 4-like isoform X1 [K12964]
* 123247327: C-C motif chemokine 4-like [K12964]
* 123247329: C-C motif chemokine 4 homolog [K12964]
* 123247517: C-C motif chemokine 3-like [K12964]
* BAK1 (123243961): bcl-2 homologous antagonist/killer [K14021]
* AKAP13 (123238089): A-kinase anchor protein 13 [K16529]
* NFATC2 (123237139): nuclear factor of activated T-cells, cytoplasmic 2 [K17332]
* NFATC3 (123236785): nuclear factor of activated T-cells, cytoplasmic 3 isoform X1 [K17333]
* NFATC4 (123234111): nuclear factor of activated T-cells, cytoplasmic 4 [K17334]
* ROCK2 (123233446): rho-associated protein kinase 2 [K17388; EC 2.7.11.39]
* E2F1 (123235468): transcription factor E2F1 [K17454]
* CGAS (123246481): cyclic GMP-AMP synthase [K17834; EC 2.7.7.86]
* PRKCB (123231861): protein kinase C beta type isoform X1 [K19662; EC 2.7.11.13]
* 123254168: protein kinase C gamma type-like [K19663; EC 2.7.11.13]
* 123255143: protein kinase C gamma type-like [K19663; EC 2.7.11.13]
